Protein biosynthesis > mRNA quality control > Exon Junction complex (EJC) > peripheral components > component ACINUS
Aegilops tauschii, MapMan bin assignment (PLAZA 5.0)

Identifier: 17.3.1.2.4
Parent bin: Protein biosynthesis > mRNA quality control > Exon Junction complex (EJC) > peripheral components

Genes assigned to this bin (2):
- AET4Gv20424200
- AET2Gv20333200
